UMP biosynthesis via salvage pathway in Leucobacter insecticola

Class: Pyrimidine metabolism. Proteins placed by automatic annotation (unreviewed entries).

Sub-pathway: UMP from uracil
Step 1 of 1: uracil phosphoribosyltransferase (EC 2.4.2.9). Genes: upp (G7067_01515, A0A6G8FGB9)
  UMP + diphosphate = 5-phospho-alpha-D-ribose 1-diphosphate + uracil [RHEA:13017]
